CDP-diacylglycerol biosynthesis in Frisingicoccus caecimuris

Class: Phospholipid metabolism. Proteins placed by automatic annotation (unreviewed entries).

Sub-pathway: CDP-diacylglycerol from sn-glycerol 3-phosphate
Step 3 of 3: phosphatidate cytidylyltransferase (EC 2.7.7.41). Genes: EV212_10983 (A0A4R2LW00)
  a 1,2-diacyl-sn-glycero-3-phosphate + CTP + H(+) = a CDP-1,2-diacyl-sn-glycerol + diphosphate [RHEA:16229]
